A KEGG organism pathway
Organism: Oerskovia sp. KBS0722 (Prokaryotes > Bacteria > Actinomycetota > Oerskovia)
Genes are placed on KEGG's reference pathway by orthology. The organism may not use every step.

Genes
FFI11_002920: 16S ribosomal RNA [K01977]
FFI11_002950: 16S ribosomal RNA [K01977]
FFI11_012020: 16S ribosomal RNA [K01977]
FFI11_017210: 16S ribosomal RNA [K01977]
FFI11_002915: 23S ribosomal RNA [K01980]
FFI11_002945: 23S ribosomal RNA [K01980]
FFI11_012025: 23S ribosomal RNA [K01980]
FFI11_017205: 23S ribosomal RNA [K01980]
rrf (FFI11_002910): 5S ribosomal RNA [K01985]
rrf (FFI11_002940): 5S ribosomal RNA [K01985]
rrf (FFI11_012030): 5S ribosomal RNA [K01985]
rrf (FFI11_017200): 5S ribosomal RNA [K01985]
FFI11_012965: 30S ribosomal protein S1 [K02945]
rpsB (FFI11_011180): 30S ribosomal protein S2 [K02967]
rpsC (FFI11_008620): 30S ribosomal protein S3 [K02982]
rpsD (FFI11_013940): 30S ribosomal protein S4 [K02986]
FFI11_008675: 30S ribosomal protein S5 [K02988]
FFI11_003635: 30S ribosomal protein S6 [K02990]
rpsG (FFI11_008570): 30S ribosomal protein S7 [K02992]
rpsH (FFI11_008660): 30S ribosomal protein S8 [K02994]
rpsI (FFI11_008770): 30S ribosomal protein S9 [K02996]
rpsJ (FFI11_008585): 30S ribosomal protein S10 [K02946]
rpsK (FFI11_008720): 30S ribosomal protein S11 [K02948]
FFI11_008565: 30S ribosomal protein S12 [K02950]
rpsM (FFI11_008715): 30S ribosomal protein S13 [K02952]
rpsN (FFI11_002415): 30S ribosomal protein S14 [K02954]
FFI11_008655: type Z 30S ribosomal protein S14 [K02954]
rpsO (FFI11_011330): 30S ribosomal protein S15 [K02956]
FFI11_011110: 30S ribosomal protein S16 [K02959]
rpsQ (FFI11_008635): 30S ribosomal protein S17 [K02961]
rpsR (FFI11_003625): 30S ribosomal protein S18 [K02963]
rpsS (FFI11_008610): 30S ribosomal protein S19 [K02965]
FFI11_015710: 30S ribosomal protein S20 [K02968]
FFI11_008510: 50S ribosomal protein L1 [K02863]
rplB (FFI11_008605): 50S ribosomal protein L2 [K02886]
FFI11_008590: 50S ribosomal protein L3 [K02906]
rplD (FFI11_008595): 50S ribosomal protein L4 [K02926]
rplE (FFI11_008650): 50S ribosomal protein L5 [K02931]
FFI11_008665: 50S ribosomal protein L6 [K02933]
FFI11_003620: 50S ribosomal protein L9 [K02939]
FFI11_008545: 50S ribosomal protein L10 [K02864]
rplK (FFI11_008505): 50S ribosomal protein L11 [K02867]
FFI11_008550: 50S ribosomal protein L7/L12 [K02935]
rplM (FFI11_008765): 50S ribosomal protein L13 [K02871]
rplN (FFI11_008640): 50S ribosomal protein L14 [K02874]
FFI11_008685: 50S ribosomal protein L15 [K02876]
rplP (FFI11_008625): 50S ribosomal protein L16 [K02878]
FFI11_008730: 50S ribosomal protein L17 [K02879]
FFI11_008670: 50S ribosomal protein L18 [K02881]
FFI11_011130: 50S ribosomal protein L19 [K02884]
rplT (FFI11_011870): 50S ribosomal protein L20 [K02887]
rplU (FFI11_016140): 50S ribosomal protein L21 [K02888]
FFI11_008615: 50S ribosomal protein L22 [K02890]
FFI11_008600: 50S ribosomal protein L23 [K02892]
FFI11_008645: 50S ribosomal protein L24 [K02895]
FFI11_018940: 50S ribosomal protein L25/general stress protein Ctc [K02897]
FFI11_016135: 50S ribosomal protein L27 [K02899]
rpmB (FFI11_002425): 50S ribosomal protein L28 [K02902]
rpmB (FFI11_010160): 50S ribosomal protein L28 [K02902]
FFI11_008630: 50S ribosomal protein L29 [K02904]
rpmD (FFI11_008680): 50S ribosomal protein L30 [K02907]
FFI11_002410: type B 50S ribosomal protein L31 [K02909]
rpmE (FFI11_017685): 50S ribosomal protein L31 [K02909]
FFI11_010210: 50S ribosomal protein L32 [K02911]
rpmG (FFI11_002420): 50S ribosomal protein L33 [K02913]
rpmG (FFI11_008390): 50S ribosomal protein L33 [K02913]
FFI11_003750: 50S ribosomal protein L34 [K02914]
rpmI (FFI11_011865): 50S ribosomal protein L35 [K02916]
rpmJ (FFI11_008710): 50S ribosomal protein L36 [K02919]

Name of this pathway: Ribosome - Oerskovia sp. KBS0722
KEGG pathway oek03010
Class: Genetic Information Processing > Translation
